Organism: Trochodendron aralioides
Source: MapMan bin assignment (PLAZA 5.0)

Genes assigned to this bin (1):
- TAR626G0071

MapMan bin: Cell cycle organisation > mitosis and meiosis > sister chromatid separation > spindle assembly checkpoint machinery > mitotic checkpoint kinase (BUB1)
Identifier: 13.3.4.5.1
Parent bin: Cell cycle organisation > mitosis and meiosis > sister chromatid separation > spindle assembly checkpoint machinery
